Pathway: Bacterial chemotaxis - Leptospira kirschneri
KEGG pathway lkr02030
Organism: Leptospira kirschneri (Prokaryotes > Bacteria > Spirochaetota > Leptospira)
The steps and any description are KEGG's general ones. This genome's genes are matched to them by orthology.
Class: Cellular Processes > Cell motility

[Interactions and regulation (reference wiring, genes placed by orthology)]
* Key: -> activation, -| inhibition, => induced expression, =| repressed expression, --- binding, -+- dissociation, ..> indirect effect, -/- lost interaction, ... state change.
* FH602_14200 [cheA]/FH602_18600 [cheA] -> FH602_14210 [cheY]/FH602_18290 [cheY]/FH602_18590 [cheY]; FH602_14205 [cheB]/FH602_15925 [cheB]/FH602_18620 [cheB] (phosphorylation)
* FH602_14205 [cheB]/FH602_15925 [cheB]/FH602_18620 [cheB] -> FH602_02850 [mcp] group (FH602_02850 [mcp], FH602_02860 [mcp], FH602_11365 [mcp], FH602_12255 [mcp], FH602_13995 [mcp], FH602_14085 [mcp], FH602_17015 [mcp], FH602_18605 [mcp], FH602_20000 [mcp]); FH602_05755 [aer] (demethylation, inhibition)
* FH602_05755 [aer] -> the complex of FH602_14195 [cheW]/FH602_15145 [cheW]/FH602_18610 [cheW] + FH602_14200 [cheA]/FH602_18600 [cheA]
* FH602_02850 [mcp] group -> the complex of FH602_14195 [cheW]/FH602_15145 [cheW]/FH602_18610 [cheW] + FH602_14200 [cheA]/FH602_18600 [cheA]
* FH602_14210 [cheY]/FH602_18290 [cheY]/FH602_18590 [cheY] ..> the complex of fliN + fliM + fliG/FH602_12190 [fliG]
* the complex of fliN + fliM + fliG/FH602_12190 [fliG] ..> the complex of FH602_02915 [motA]/FH602_08055 [motA] + motB/FH602_04680 [motB]
* FH602_01380 [cheD]/FH602_18615 [cheD] -> FH602_02850 [mcp] group; FH602_05755 [aer]
* FH602_15920 [cheR]/FH602_17920 [cheR] -> FH602_02850 [mcp] group; FH602_05755 [aer] (methylation, inhibition)
* FH602_18780 [cheX] -| FH602_14210 [cheY]/FH602_18290 [cheY]/FH602_18590 [cheY] (dephosphorylation)
* fliN -| FH602_14210 [cheY]/FH602_18290 [cheY]/FH602_18590 [cheY] (dephosphorylation)

[Genes]
* FH602_02850: methyl-accepting chemotaxis protein [K03406]
* FH602_02860: methyl-accepting chemotaxis protein [K03406]
* FH602_11365: methyl-accepting chemotaxis protein [K03406]
* FH602_12255: methyl-accepting chemotaxis protein [K03406]
* FH602_13995: methyl-accepting chemotaxis protein [K03406]
* FH602_14085: methyl-accepting chemotaxis protein [K03406]
* FH602_17015: methyl-accepting chemotaxis protein [K03406]
* FH602_18605: methyl-accepting chemotaxis protein [K03406]
* FH602_20000: methyl-accepting chemotaxis protein [K03406]
* FH602_05755: methyl-accepting chemotaxis protein [K03776]
* FH602_14200: chemotaxis protein CheW [K03407; EC 2.7.13.3]
* FH602_18600: chemotaxis protein CheA [K03407; EC 2.7.13.3]
* FH602_14195: chemotaxis protein CheW [K03408]
* FH602_15145: chemotaxis protein CheW [K03408]
* FH602_18610: chemotaxis protein CheW [K03408]
* FH602_14210: response regulator [K03413]
* FH602_18290: response regulator [K03413]
* FH602_18590: response regulator [K03413]
* FH602_18780: chemotaxis protein CheX [K03409]
* FH602_14205: chemotaxis response regulator protein-glutamate methylesterase [K03412; EC 3.1.1.61, 3.5.1.44]
* FH602_15925: chemotaxis protein CheB [K03412; EC 3.1.1.61, 3.5.1.44]
* FH602_18620: chemotaxis response regulator protein-glutamate methylesterase [K03412; EC 3.1.1.61, 3.5.1.44]
* FH602_01380: chemotaxis protein CheD [K03411; EC 3.5.1.44]
* FH602_18615: chemotaxis protein CheD [K03411; EC 3.5.1.44]
* FH602_15920: protein-glutamate O-methyltransferase CheR [K00575; EC 2.1.1.80]
* FH602_17920: protein-glutamate O-methyltransferase CheR [K00575; EC 2.1.1.80]
* fliG (FH602_05655): flagellar motor switch protein FliG [K02410]
* FH602_12190: endoflagellar motor switch protein [K02410]
* fliG (FH602_18040): flagellar motor switch protein FliG [K02410]
* fliM (FH602_17750): flagellar motor switch protein FliM [K02416]
* fliN (FH602_12070): flagellar motor switch protein FliN [K02417]
* fliN (FH602_17795): flagellar motor switch protein FliN [K02417]
* FH602_02915: MotA/TolQ/ExbB proton channel family protein [K02556]
* FH602_08055: motility protein A [K02556]
* FH602_04680: endoflagellar motor protein [K02557]
* motB (FH602_08060): flagellar motor protein MotB [K02557]
